AMP biosynthesis via de novo pathway in Marinoscillum furvescens DSM 4134

Class: Purine metabolism. Proteins placed by automatic annotation (unreviewed entries).

Sub-pathway: AMP from IMP
Step 1 of 2: adenylosuccinate synthase (EC 6.3.4.4). Genes: purA (C7460_1291, A0A3D9KZM8)
  IMP + L-aspartate + GTP = N(6)-(1,2-dicarboxyethyl)-AMP + GDP + phosphate + 2 H(+) [RHEA:15753]
Step 2 of 2: adenylosuccinate lyase (EC 4.3.2.2). Genes: C7460_101332 (A0A3D9LJ28)
  N(6)-(1,2-dicarboxyethyl)-AMP = fumarate + AMP [RHEA:16853]
  (2S)-2-[5-amino-1-(5-phospho-beta-D-ribosyl)imidazole-4-carboxamido]succinate = 5-amino-1-(5-phospho-beta-D-ribosyl)imidazole-4-carboxamide + fumarate [RHEA:23920]
